Organism: Aurantimicrobium minutum KNC, genome GCF_002355535.1 (Actinomycetota); 1 of 14 orthologous groups of one pathway present.

- ArlK, Pre-archaellin peptidase ArlK/FlaK/PibD, includes N-terminal A24 peptidase domain (COG6082): AUMI_RS04945 (WP_096381986.1, 167 aa)
Not found in this genome: ArlA (COG1681), ArlJ (COG1955), ArlH (COG2874), ArlD (COG3351), ArlC (COG3352), ArlF (COG3353), ArlG (COG3354), AbfR1 (COG3355), ArnR (COG4742), ArlX (COG6090), CheF (COG2469), EarA (COG3373), TbsP (COG6084)

Pathway or system: Archaella.
